Acetyl-CoA biosynthesis in Mesorhizobium erdmanii

Class: Metabolic intermediate biosynthesis. Proteins placed by automatic annotation (unreviewed entries).

Sub-pathway: acetyl-CoA from acetate
Step 1 of 2: acetate kinase (EC 2.7.2.1). Genes: ackA (EB233_08695, A0A6M7UFT7)
  acetate + ATP = acetyl phosphate + ADP [RHEA:11352]
